7,8-dihydroneopterin triphosphate biosynthesis in Pseudomonas silesiensis

Class: Cofactor biosynthesis. Proteins placed by automatic annotation (unreviewed entries).

Sub-pathway: 7,8-dihydroneopterin triphosphate from GTP
Step 1 of 1: GTP cyclohydrolase I (EC 3.5.4.16). Genes: folE (PMA3_07845, A0A191YQC0), folE (PMA3_24875, A0A191YZN8)
  GTP + H2O = 7,8-dihydroneopterin 3'-triphosphate + formate + H(+) [RHEA:17473]
